Pathway: DNA replication - Xanthomonas hawaiiensis
KEGG pathway xha03030
Organism: Xanthomonas hawaiiensis (Prokaryotes > Bacteria > other Gammaproteobacteria > Xanthomonas)
The steps and any description are KEGG's general ones. This genome's genes are matched to them by orthology.
Only part of this genome's gene assignments is listed here.
Class: Genetic Information Processing > Replication and repair

A complex network of interacting proteins and enzymes is required for DNA replication. Generally, DNA replication follows a multistep enzymatic pathway. At the DNA replication fork, a DNA helicase (DnaB or MCM complex) precedes the DNA synthetic machinery and unwinds the duplex parental DNA in cooperation with the SSB or RPA. On the leading strand, replication occurs continuously in a 5 to 3 direction, whereas on the lagging strand, DNA replication occurs discontinuously by synthesis and joining of short Okazaki fragments. In prokaryotes, the leading strand replication apparatus consists of a DNA polymerase (pol III core), a sliding clamp (beta), and a clamp loader (gamma delta complex). The DNA primase (DnaG) is needed to form RNA primers. Normally, during replication of the lagging-strand DNA template, an RNA primer is removed either by an RNase H or by the 5 to 3 exonuclease activity of DNA pol I, and the DNA ligase joins the Okazaki fragments. In eukaryotes, three DNA polymerases (alpha, delta, and epsilon) have been identified. DNA primase forms a permanent complex with DNA polymerase alpha. PCNA and RFC function as a clamp and a clamp loader. FEN 1 and RNase H1 remove the RNA from the Okazaki fragments and DNA ligase I joins the DNA.

## Genes
ligA (PG878_09520): DNA ligase (NAD+) [K01972; EC 6.5.1.2]
dnaG (PG878_02600): DNA primase [K02316; EC 2.7.7.101]
polA (PG878_20100): DNA polymerase I [K02335; EC 2.7.7.7]
dnaE (PG878_07445): DNA polymerase III subunit alpha [K02337; EC 2.7.7.7]
dnaN (PG878_00010): DNA polymerase III subunit beta [K02338; EC 2.7.7.7]
holA (PG878_14415): DNA polymerase III subunit delta [K02340; EC 2.7.7.7]
dnaQ (PG878_04790): DNA polymerase III subunit epsilon [K02342; EC 2.7.7.7]
dnaX (PG878_04870): DNA polymerase III subunit gamma/tau [K02343; EC 2.7.7.7]
rnhA (PG878_04785): ribonuclease HI [K03469; EC 3.1.26.4]
